Thiamine metabolism - Paraburkholderia caledonica
KEGG pathway pcj00730
Organism: Paraburkholderia caledonica (Prokaryotes > Bacteria > Betaproteobacteria > Paraburkholderia)
Projected from a reference pathway through KEGG orthologs, so not all of it need apply to this organism.
Only part of this genome's gene assignments is listed here.
Class: Metabolism > Metabolism of cofactors and vitamins

## Reactions
* 1-Deoxy-D-xylulose 5-phosphate + Iminoglycine + Thiocarboxy-[sulfur-carrier protein] => 2-[(2R,5Z)-2-Carboxy-4-methylthiazol-5(2H)-ylidene]ethyl phosphate. 1-Deoxy-D-xylulose 5-phosphate + Iminoglycine + Thiocarboxy-[sulfur-carrier protein] <=> 2-[(2R,5Z)-2-Carboxy-4-methylthiazol-5(2H)-ylidene]ethyl phosphate + Sulfur-carrier protein + 2 H2O (R10247, EC 2.8.1.10). Catalysed by thiazole synthase: CUJ87_15625.
* Thiamin monophosphate => Thiamin diphosphate. ATP + Thiamin monophosphate <=> ADP + Thiamin diphosphate (R00617, EC 2.7.4.16). Catalysed by thiamine-monophosphate kinase: thiL (CUJ87_14725).
* Thiamin monophosphate => Thiamine. Thiamin monophosphate + H2O <=> Thiamine + Orthophosphate (R02135, EC 3.1.3.100). Catalysed by ribosome biogenesis GTPase / thiamine phosphate phosphatase: rsgA (CUJ87_12690).
* Thiamin diphosphate => Thiamin monophosphate. Thiamin diphosphate + H2O <=> Thiamin monophosphate + Orthophosphate (R00615, EC 3.6.1.-). Catalysed by ribosome biogenesis GTPase / thiamine phosphate phosphatase: rsgA.
* Thiamin diphosphate => Thiamin triphosphate. Thiamin diphosphate + ADP <=> Thiamin triphosphate + AMP (R11319, EC 2.7.4.3). Catalysed by adenylate kinase: CUJ87_32550.
* [Enzyme]-cysteine + L-Cysteine => [Enzyme]-S-sulfanylcysteine. [Enzyme]-cysteine + L-Cysteine <=> [Enzyme]-S-sulfanylcysteine + L-Alanine (R07460, EC 2.8.1.7). Catalysed by cysteine desulfurase: CUJ87_05630.
